Aminoacyl-tRNA synthetases in Aromatoleum aromaticum EbN1

Genome GCF_000025965.1 (Betaproteobacteria); 22 of 26 orthologous groups present.

- AlaS, Alanyl-tRNA synthetase (COG0013; EC 6.1.1.7): EBN1_RS02780 (WP_011236388.1, 873 aa)
- ArgS, Arginyl-tRNA synthetase (COG0018; EC 6.1.1.19): EBN1_RS10115 (WP_011237860.1, 587 aa)
- AspS, Aspartyl-tRNA synthetase (COG0173; EC 6.1.1.12): EBN1_RS12220 (WP_011238270.1, 599 aa)
- CysS, Cysteinyl-tRNA synthetase (COG0215; EC 6.1.1.16): EBN1_RS13510 (WP_011238519.1, 461 aa)
- GatA, Asp-tRNAAsn/Glu-tRNAGln amidotransferase A subunit or related amidase (COG0154; EC 6.3.5.7): EBN1_RS08530 (WP_011237547.1, 490 aa)
- GatB, Asp-tRNAAsn/Glu-tRNAGln amidotransferase B subunit (COG0064): EBN1_RS08525 (WP_011237546.1, 493 aa)
- GatC, Asp-tRNAAsn/Glu-tRNAGln amidotransferase C subunit (COG0721): EBN1_RS08535 (WP_041646059.1, 95 aa)
- GlyS, Glycyl-tRNA synthetase beta subunit (COG0751; EC 6.1.1.14): EBN1_RS03725 (WP_041646897.1, 695 aa)
- GlyQ, Glycyl-tRNA synthetase alpha subunit (COG0752; EC 6.1.1.14): EBN1_RS03730 (WP_041645683.1, 306 aa)
- HisS, Histidyl-tRNA synthetase (COG0124; EC 6.1.1.21): EBN1_RS03495 (WP_041646893.1, 432 aa)
- IleS, Isoleucyl-tRNA synthetase (COG0060; EC 6.1.1.5): EBN1_RS12535 (WP_011238327.1, 939 aa)
- LeuS, Leucyl-tRNA synthetase (COG0495; EC 6.1.1.4): EBN1_RS12360 (WP_011238298.1, 873 aa)
- LysU, Lysyl-tRNA synthetase (class II) (COG1190; EC 6.1.1.6): EBN1_RS19335 (WP_011239678.1, 502 aa)
- MetG, Methionyl-tRNA synthetase (COG0143; EC 6.1.1.10): EBN1_RS12425 (WP_011238311.1, 718 aa)
- PheS, Phenylalanyl-tRNA synthetase alpha subunit (COG0016; EC 6.1.1.20): EBN1_RS02365 (WP_011236313.1, 343 aa)
- PheT, Phenylalanyl-tRNA synthetase beta subunit (COG0072; EC 6.1.1.20): EBN1_RS02360 (WP_011236312.1, 792 aa)
- ProS, Prolyl-tRNA synthetase (COG0442; EC 6.1.1.15): EBN1_RS02635 (WP_011236360.1, 583 aa)
- SerS, Seryl-tRNA synthetase (COG0172; EC 6.1.1.11): EBN1_RS19780 (WP_011239761.1, 427 aa)
- TrpS, Tryptophanyl-tRNA synthetase (COG0180; EC 6.1.1.2): EBN1_RS17400 (WP_011239286.1, 400 aa)
- TyrS, Tyrosyl-tRNA synthetase (COG0162; EC 6.1.1.1): EBN1_RS02575 (WP_011236349.1, 399 aa)
- ThrS, Threonyl-tRNA synthetase (COG0441; EC 6.1.1.3): EBN1_RS02385 (WP_011236317.1, 638 aa)
- ValS, Valyl-tRNA synthetase (COG0525; EC 6.1.1.9): EBN1_RS20210 (WP_011239844.1, 948 aa)
Not found in this genome: AsnS (COG0017), GRS1 (COG0423), LysS (COG1384), SepRS (COG2024)
